A KEGG organism pathway
Organism: Pampinifervens diazotrophicum (Prokaryotes > Bacteria > Aquificota > Pampinifervens)
Genes are placed on KEGG's reference pathway by orthology. The organism may not use every step.
Only part of this genome's gene assignments is listed here.

## Reactions
- L-Glutamate => L-Glutamyl 5-phosphate. ATP + L-Glutamate <=> ADP + L-Glutamyl 5-phosphate (R00239, EC 2.7.2.11). Catalysed by glutamate 5-kinase: proB (IAE16_06130).

This pathway is Carbapenem biosynthesis - Pampinifervens diazotrophicum.
KEGG pathway pdiz00332
Class: Metabolism > Biosynthesis of other secondary metabolites
